A KEGG organism pathway
Organism: Brucella suis 1330 (Prokaryotes > Bacteria > Alphaproteobacteria > Brucella)
Genes are placed on KEGG's reference pathway by orthology. The organism may not use every step.

Reaction sequence 1 (genes listed for only part of it):
1. UDP-N-acetyl-alpha-D-glucosamine => UDP-3-O-(3-hydroxytetradecanoyl)-N-acetylglucosamine. (3R)-3-Hydroxytetradecanoyl-[acyl-carrier protein] + UDP-N-acetyl-alpha-D-glucosamine <=> Acyl-carrier protein + UDP-3-O-(3-hydroxytetradecanoyl)-N-acetylglucosamine (R04567, EC 2.3.1.129). Catalysed by UDP-N-acetylglucosamine acyltransferase: lpxA (BR1151).
2. UDP-3-O-(3-hydroxytetradecanoyl)-N-acetylglucosamine => UDP-3-O-(3-hydroxytetradecanoyl)-D-glucosamine. UDP-3-O-(3-hydroxytetradecanoyl)-N-acetylglucosamine + H2O <=> UDP-3-O-(3-hydroxytetradecanoyl)-D-glucosamine + Acetate (R04587, EC 3.5.1.108). Catalysed by UDP-3-O-[3-hydroxymyristoyl] N-acetylglucosamine deacetylase: lpxC (BR1424).
3. UDP-3-O-(3-hydroxytetradecanoyl)-D-glucosamine => UDP-2,3-bis(3-hydroxytetradecanoyl)glucosamine. UDP-3-O-(3-hydroxytetradecanoyl)-D-glucosamine + (3R)-3-Hydroxytetradecanoyl-[acyl-carrier protein] <=> UDP-2,3-bis(3-hydroxytetradecanoyl)glucosamine + Acyl-carrier protein (R04550, EC 2.3.1.191). Catalysed by UDP-3-O-[3-hydroxymyristoyl] glucosamine N-acyltransferase: lpxD (BR1153).
4. UDP-2,3-bis(3-hydroxytetradecanoyl)glucosamine => Lipid X. UDP-2,3-bis(3-hydroxytetradecanoyl)glucosamine + H2O <=> UMP + Lipid X (R04549, EC 3.6.1.54). Catalysed by UDP-2,3-diacylglucosamine hydrolase: BR1150.
5. UDP-2,3-bis(3-hydroxytetradecanoyl)glucosamine + Lipid X => Lipid A disaccharide. UDP-2,3-bis(3-hydroxytetradecanoyl)glucosamine + Lipid X <=> UDP + Lipid A disaccharide (R04606, EC 2.4.1.182). Catalysed by lipid-A-disaccharide synthase: lpxB (BR1149).
6. Lipid A disaccharide => 2,3,2'3'-Tetrakis(3-hydroxytetradecanoyl)-D-glucosaminyl-1,6-beta-D-glucosamine 1,4'-bisphosphate. ATP + Lipid A disaccharide <=> ADP + 2,3,2'3'-Tetrakis(3-hydroxytetradecanoyl)-D-glucosaminyl-1,6-beta-D-glucosamine 1,4'-bisphosphate (R04657, EC 2.7.1.130). Catalysed by tetraacyldisaccharide 4'-kinase: lpxK (BRA0216).
7. 2,3,2'3'-Tetrakis(3-hydroxytetradecanoyl)-D-glucosaminyl-1,6-beta-D-glucosamine 1,4'-bisphosphate => 3-Deoxy-D-manno-octulosonyl-lipid IV(A). 2,3,2'3'-Tetrakis(3-hydroxytetradecanoyl)-D-glucosaminyl-1,6-beta-D-glucosamine 1,4'-bisphosphate + CMP-3-deoxy-D-manno-octulosonate <=> 3-Deoxy-D-manno-octulosonyl-lipid IV(A) + CMP (R04658, EC 2.4.99.12). Catalysed by 3-deoxy-D-manno-octulosonic-acid transferase: kdtA (BRA0215).
8. 3-Deoxy-D-manno-octulosonyl-lipid IV(A) => KDO2-lipid IVA. 3-Deoxy-D-manno-octulosonyl-lipid IV(A) + CMP-3-deoxy-D-manno-octulosonate <=> KDO2-lipid IVA + CMP (R05074, EC 2.4.99.13). Catalysed by 3-deoxy-D-manno-octulosonic-acid transferase: kdtA.
9. KDO2-lipid IVA => Lauroyl-KDO2-lipid IV(A). Dodecanoyl-[acyl-carrier protein] + KDO2-lipid IVA <=> Lauroyl-KDO2-lipid IV(A) + Acyl-carrier protein (R05146, EC 2.3.1.241). Catalysed by Kdo2-lipid IVA lauroyltransferase/acyltransferase: BR0851.
10. Lauroyl-KDO2-lipid IV(A) => KDO2-lipid A. Reaction R05075. No gene is listed for this step.

Further reactions:
  1-Dephospho-KDO2-lipid A => 1-PEtN-KDO2-lipid A. Phosphatidylethanolamine + 1-Dephospho-KDO2-lipid A <=> Diacylglycerol + 1-PEtN-KDO2-lipid A (R12202, EC 2.7.8.43). Catalysed by lipid A ethanolaminephosphotransferase: BR1948.
  KDO2-lipid A => KDO2-lipid A 1-(2-aminoethyl diphosphate). Phosphatidylethanolamine + KDO2-lipid A <=> Diacylglycerol + KDO2-lipid A 1-(2-aminoethyl diphosphate) (R11555, EC 2.7.8.43). Catalysed by lipid A ethanolaminephosphotransferase: BR1948.
  KDO2-lipid A 1-(2-aminoethyl diphosphate) => KDO2-lipid A 1,4'-bis(2-aminoethyl diphosphate). Phosphatidylethanolamine + KDO2-lipid A 1-(2-aminoethyl diphosphate) <=> Diacylglycerol + KDO2-lipid A 1,4'-bis(2-aminoethyl diphosphate) (R11557, EC 2.7.8.43). Catalysed by lipid A ethanolaminephosphotransferase: BR1948.
  Octadecanoyl-[acyl-carrier protein] + H. pylori KDO2-lipid IVA <=> Stearoyl-KDO2-lipid IVA + Acyl-carrier protein (R12193, EC 2.3.1.-). Catalysed by Kdo2-lipid IVA lauroyltransferase/acyltransferase: BR0851.
  3-Deoxy-D-manno-octulosonyl-lipid IV(A) + CMP-3-deoxy-D-manno-octulosonate <=> Di[3-deoxy-D-manno-octulosonyl]-lipid IV(A) + CMP (R06285, EC 2.4.99.13). Catalysed by 3-deoxy-D-manno-octulosonic-acid transferase: kdtA.

Name of this pathway: Lipopolysaccharide biosynthesis - Brucella suis 1330
KEGG pathway bms00540
Class: Metabolism > Glycan biosynthesis and metabolism
